Ligand: PLA2G10
Organism: Sus scrofa

Receptors in cell-cell communication lists:
1. PLA2R1: listed by ConnectomeDB2025; inferred from the human pair; PMID 10922494, 11019817